# Selenocompound metabolism - Vitreoscilla massiliensis
KEGG pathway vms00450
Organism: Vitreoscilla massiliensis (Prokaryotes > Bacteria > Betaproteobacteria > Vitreoscilla)
Derived from the reference map by orthology, which does not show that the pathway is active here.
Only part of this genome's gene assignments is listed here.
Class: Metabolism > Metabolism of other amino acids

Reactions:
* L-Selenocysteine => L-Alanine + Hydrogen selenide. L-Selenocysteine + Reduced acceptor <=> Hydrogen selenide + L-Alanine + Acceptor (R03599, EC 4.4.1.16). Catalysed by cysteine desulfurase / selenocysteine lyase: LVJ82_11790.
* Selenate => Adenylyl selenate. ATP + Selenate <=> Diphosphate + Adenylyl selenate (R04929, EC 2.7.7.4). Catalysed by sulfate adenylyltransferase subunit 1: LVJ82_10655; sulfate adenylyltransferase subunit 2: cysD (LVJ82_10650).
* L-Selenocysteine => L-Selenocystathionine. O-Phosphorylhomoserine + L-Selenocysteine <=> L-Selenocystathionine + Orthophosphate (R04944, EC 2.5.1.48). Catalysed by cystathionine gamma-synthase: LVJ82_03380.
* Selenohomocysteine => L-Selenomethionine. Selenohomocysteine + 5-Methyltetrahydropteroyltri-L-glutamate <=> L-Selenomethionine + Tetrahydropteroyltri-L-glutamate (R09365, EC 2.1.1.13, 2.1.1.14). Catalysed by 5-methyltetrahydrofolate--homocysteine methyltransferase: metH (LVJ82_08780); 5-methyltetrahydropteroyltriglutamate--homocysteine methyltransferase: metE (LVJ82_05175), LVJ82_12500.
* L-Selenomethionine => Methaneselenol. L-Selenomethionine + H2O <=> Methaneselenol + Ammonia + 2-Oxobutanoate (R04770, EC 4.4.1.11). Catalysed by methionine-gamma-lyase: LVJ82_06930.
* L-Selenomethionine => Selenomethionyl-tRNA(Met). ATP + L-Selenomethionine + tRNA(Met) <=> AMP + Diphosphate + Selenomethionyl-tRNA(Met) (R04773, EC 6.1.1.10). Catalysed by methionyl-tRNA synthetase: metG (LVJ82_09645).
* L-Selenocysteine => L-Selenocystathionine. O-Succinyl-L-homoserine + L-Selenocysteine <=> L-Selenocystathionine + Succinate (R04946, EC 2.5.1.48). Catalysed by cystathionine gamma-synthase: LVJ82_03380.
* Selenite => Hydrogen selenide. Hydrogen selenide + 3 NADP+ + 3 H2O <=> Selenite + 3 NADPH + 5 H+ (R03596, EC 1.8.1.9). Catalysed by thioredoxin reductase (NADPH): trxB (LVJ82_17535).
* Methylselenic acid => Methaneselenol. 2 NADPH + 2 H+ + Methylselenic acid <=> 2 NADP+ + 2 H2O + Methaneselenol (R09372, EC 1.8.1.9). Catalysed by thioredoxin reductase (NADPH): trxB.
